Organism: Pachysolen tannophilus NRRL Y-2460. Proteins placed by automatic annotation (unreviewed entries).

Member: tRNA carboxymethyluridine synthase (EC 2.3.1.311). Genes: PACTADRAFT_79753 (A0A1E4U061)
  uridine(34) in tRNA + acetyl-CoA + S-adenosyl-L-methionine + H2O = 5-(carboxymethyl)uridine(34) in tRNA + 5'-deoxyadenosine + L-methionine + CoA + 2 H(+) [RHEA:61020]
Other members. Genes: PACTADRAFT_46498 (A0A1E4TN03), PACTADRAFT_27177 (A0A1E4TNB5), PACTADRAFT_82620 (A0A1E4TNG5), URM1 (PACTADRAFT_51968, A0A1E4TNR8), UBA4 (PACTADRAFT_51532, A0A1E4TPV2), NCS2 (PACTADRAFT_51076, A0A1E4TR30), PACTADRAFT_2255 (A0A1E4TW14), NCS6 (PACTADRAFT_48741, A0A1E4TYV1), PACTADRAFT_185831 (A0A1E4U1H9)

Pathway: 5-methoxycarbonylmethyl-2-thiouridine-tRNA biosynthesis (trna modification) in Pachysolen tannophilus NRRL Y-2460.
